A KEGG organism pathway
Organism: Mycobacterium burgundiense (Prokaryotes > Bacteria > Actinomycetota > Mycolicibacterium)
Derived from the reference map by orthology, which does not show that the pathway is active here.
Only part of this genome's gene assignments is listed here.

## Genes
* MU0053_001294: MraY family glycosyltransferase [K02851; EC 2.7.8.33, 2.7.8.35]

This pathway is O-Antigen repeat unit biosynthesis - Mycobacterium burgundiense.
KEGG pathway mbug00542
Class: Metabolism > Glycan biosynthesis and metabolism
